UMP biosynthesis via salvage pathway in Micromonas commoda

Class: Pyrimidine metabolism. Proteins placed by automatic annotation (unreviewed entries).

Sub-pathway: UMP from uridine
Step 1 of 1: uridine/cytidine kinase (EC 2.7.1.48). Genes: MICPUN_82049 (C1E7B8)
  cytidine + ATP = CMP + ADP + H(+) [RHEA:24674]
  uridine + ATP = UMP + ADP + H(+) [RHEA:16825]

Not placed at a step:
Other members. Genes: MICPUN_97665 (C1EAL2)
